# Nicotinate and nicotinamide metabolism - Rossellomorea marisflavi
KEGG pathway rmf00760
Organism: Rossellomorea marisflavi (Prokaryotes > Bacteria > Bacilli > Rossellomorea)
Derived from the reference map by orthology, which does not show that the pathway is active here.
Class: Metabolism > Metabolism of cofactors and vitamins

NAD biosynthesis, aspartate => quinolinate => NAD (module M00115, complete in this genome)
(1) L-Aspartate => Iminoaspartate. L-Aspartate + Oxygen <=> Iminoaspartate + Hydrogen peroxide (R00481, EC 1.4.3.16). Catalysed by L-aspartate oxidase: nadB (D5E69_15670).
(2) Iminoaspartate => Quinolinate. Quinolinate + 2 H2O + Orthophosphate <=> Iminoaspartate + Glycerone phosphate (R04292, EC 2.5.1.72). Catalysed by quinolinate synthase: nadA (D5E69_15660).
(3) Quinolinate => Nicotinate D-ribonucleotide. Nicotinate D-ribonucleotide + Diphosphate + CO2 <=> Quinolinate + 5-Phospho-alpha-D-ribose 1-diphosphate (R03348, EC 2.4.2.19). Catalysed by nicotinate-nucleotide pyrophosphorylase (carboxylating): nadC (D5E69_15665).
(4) Nicotinate D-ribonucleotide <=> Deamino-NAD+. ATP + Nicotinate D-ribonucleotide <=> Diphosphate + Deamino-NAD+ (R03005, EC 2.7.7.1, 2.7.7.18). Catalysed by nicotinate-nucleotide adenylyltransferase: D5E69_15265; HTH-type transcriptional regulator, transcriptional repressor of NAD biosynthesis genes: nadR (D5E69_20145).
(5) Deamino-NAD+ => NAD+. ATP + Deamino-NAD+ + Ammonia <=> AMP + Diphosphate + NAD+ (R00189, EC 6.3.1.5). Catalysed by NAD+ synthase: nadE (D5E69_01945).

Further reactions
Succinate semialdehyde => Succinate. Succinate semialdehyde + NAD+ + H2O <=> Succinate + NADH + H+ (R00713, EC 1.2.1.16). Catalysed by succinate-semialdehyde dehydrogenase / glutarate-semialdehyde dehydrogenase: D5E69_06975.
Succinate semialdehyde => Succinate. Succinate semialdehyde + NADP+ + H2O <=> Succinate + NADPH + H+ (R00714, EC 1.2.1.16, 1.2.1.79). Catalysed by succinate-semialdehyde dehydrogenase / glutarate-semialdehyde dehydrogenase: D5E69_06975.
Nicotinate D-ribonucleotide <=> Nicotinate. Nicotinate D-ribonucleotide + Diphosphate + ADP + Orthophosphate <=> Nicotinate + 5-Phospho-alpha-D-ribose 1-diphosphate + ATP + H2O + H+ (R01724, EC 6.3.4.21). Catalysed by nicotinate phosphoribosyltransferase: D5E69_01940.
Nicotinate D-ribonucleoside <=> Nicotinate. Nicotinate D-ribonucleoside + Orthophosphate <=> Nicotinate + alpha-D-Ribose 1-phosphate + H+ (R02295, EC 2.4.2.1). Catalysed by purine-nucleoside phosphorylase: D5E69_13845; purine-nucleoside phosphorylase: deoD (D5E69_12915).
Nicotinamide D-ribonucleotide <=> NAD+. ATP + Nicotinamide D-ribonucleotide <=> Diphosphate + NAD+ (R00137, EC 2.7.7.1, 2.7.7.18). Catalysed by nicotinate-nucleotide adenylyltransferase: D5E69_15265; HTH-type transcriptional regulator, transcriptional repressor of NAD biosynthesis genes: nadR.
NAD+ => NADP+. ATP + NAD+ <=> ADP + NADP+ (R00104, EC 2.7.1.23). Catalysed by NAD+ kinase: D5E69_08715, D5E69_16430.
Nicotinamide-beta-riboside <=> Nicotinamide. Nicotinamide-beta-riboside + Orthophosphate <=> Nicotinamide + alpha-D-Ribose 1-phosphate (R02294, EC 2.4.2.1). Catalysed by purine-nucleoside phosphorylase: D5E69_13845; purine-nucleoside phosphorylase: deoD.
Nicotinamide-beta-riboside => Nicotinamide D-ribonucleotide. ATP + Nicotinamide-beta-riboside <=> ADP + Nicotinamide D-ribonucleotide (R02324, EC 2.7.1.22). Catalysed by HTH-type transcriptional regulator, transcriptional repressor of NAD biosynthesis genes: nadR.

Modules complete in this genome
NAD biosynthesis, aspartate => quinolinate => NAD (M00115)
